Entner-Doudoroff pathway in Luteimonas yindakuii

Class: Carbohydrate metabolism. Proteins placed by automatic annotation (unreviewed entries).

Member: phosphogluconate dehydratase (EC 4.2.1.12). Genes: edd (E4582_04925, A0A4Z1R5H9)
  6-phospho-D-gluconate = 2-dehydro-3-deoxy-6-phospho-D-gluconate + H2O [RHEA:17277]
